# RNA biosynthesis > transcriptional regulation > transcription factor (HUA2)

Organism: Helianthus annuus
Source: MapMan bin assignment (PLAZA 5.0)

Genes assigned to this bin (4):
HanXRQChr06g0171531, HanXRQChr10g0282941, HanXRQChr15g0466431, HanXRQChr17g0544941

Identifier: 15.5.47
Parent bin: RNA biosynthesis > transcriptional regulation
